L-methionine biosynthesis via salvage pathway in Frigidibacter mobilis

Class: Amino-acid biosynthesis. Proteins placed by automatic annotation (unreviewed entries).

Sub-pathway: S-methyl-5-thio-alpha-D-ribose 1-phosphate from S-methyl-5'-thioadenosine (phosphorylase route)
Step 1 of 1: S-methyl-5'-thioadenosine phosphorylase (EC 2.4.2.28). Genes: mtnP (AKL17_3505, A0A161GX26)
  S-methyl-5'-thioadenosine + phosphate = 5-(methylsulfanyl)-alpha-D-ribose 1-phosphate + adenine [RHEA:11852]
